Riboflavin metabolism - Asaia platycodi JCM 25414
KEGG pathway aply00740
Organism: Asaia platycodi JCM 25414
Projected from a reference pathway through KEGG orthologs, so not all of it need apply to this organism.
Only part of this genome's gene assignments is listed here.
Class: Metabolism > Metabolism of cofactors and vitamins

## Reactions
GTP => 2,5-Diamino-6-(5-phospho-D-ribosylamino)pyrimidin-4(3H)-one. GTP + 4 H2O <=> Formate + 2,5-Diamino-6-(5-phospho-D-ribosylamino)pyrimidin-4(3H)-one + 2 Orthophosphate (R00425, EC 3.5.4.25). Catalysed by 3,4-dihydroxy 2-butanone 4-phosphate synthase / GTP cyclohydrolase II: ribB (JCM25414A_13210).
D-Ribulose 5-phosphate => L-3,4-Dihydroxybutan-2-one 4-phosphate. D-Ribulose 5-phosphate <=> L-3,4-Dihydroxybutan-2-one 4-phosphate + Formate (R07281, EC 4.1.99.12). Catalysed by 3,4-dihydroxy 2-butanone 4-phosphate synthase / GTP cyclohydrolase II: ribB.
